ENSCJAG00000063647
Organism: Callithrix jacchus

Receptors in cell-cell communication lists:
CCR1: listed by ConnectomeDB2025; inferred from the human pair; PMID 29930254
CXCR3: listed by ConnectomeDB2025; inferred from the human pair; PMID 12782716, 28859966
FGFR1: listed by ConnectomeDB2025; inferred from the human pair; PMID 9558385
FGFR2: listed by ConnectomeDB2025; inferred from the human pair; PMID 9558385
LDLR: listed by ConnectomeDB2025; inferred from the human pair; PMID 11986215
LRP1: listed by ConnectomeDB2025; inferred from the human pair; PMID 19605848
PROCR: listed by ConnectomeDB2025; inferred from the human pair; PMID 9395524
SDC2: listed by ConnectomeDB2025; inferred from the human pair; PMID 7524669
THBD: listed by ConnectomeDB2025; inferred from the human pair; PMID 9395524